# RNA processing > RNA splicing > U2-type-intron-specific major spliceosome > U5 small nuclear ribonucleoprotein particle (snRNP)

Organism: Galdieria sulphuraria
Source: MapMan bin assignment (Mercator4 X4, Ensembl Plants 39)

RNA processing > RNA splicing > U2-type-intron-specific major spliceosome > U5 small nuclear ribonucleoprotein particle (snRNP) > U5-15kDa/YLS8 snRNP component (1):
Gasu_46660

RNA processing > RNA splicing > U2-type-intron-specific major spliceosome > U5 small nuclear ribonucleoprotein particle (snRNP) > SNU114/U5-116kDa snRNP component (1):
Gasu_54870

RNA processing > RNA splicing > U2-type-intron-specific major spliceosome > U5 small nuclear ribonucleoprotein particle (snRNP) > snRNP40/U5-40kDa snRNP component (1):
- Gasu_02950 (transducin family protein / WD-40 repeat family protein)

RNA processing > RNA splicing > U2-type-intron-specific major spliceosome > U5 small nuclear ribonucleoprotein particle (snRNP) > PRPF8/SUS2 protein component (1):
Gasu_24380

RNA processing > RNA splicing > U2-type-intron-specific major spliceosome > U5 small nuclear ribonucleoprotein particle (snRNP) > PRPF6/PRP1/STA1 protein component (1):
- Gasu_56590 (pre-mRNA-processing factor 6)

Identifier: 16.4.1.4
Parent bin: RNA processing > RNA splicing > U2-type-intron-specific major spliceosome
Child terms with annotated genes: RNA processing > RNA splicing > U2-type-intron-specific major spliceosome > U5 small nuclear ribonucleoprotein particle (snRNP) > U5-15kDa/YLS8 snRNP component (1); RNA processing > RNA splicing > U2-type-intron-specific major spliceosome > U5 small nuclear ribonucleoprotein particle (snRNP) > SNU114/U5-116kDa snRNP component (1); RNA processing > RNA splicing > U2-type-intron-specific major spliceosome > U5 small nuclear ribonucleoprotein particle (snRNP) > snRNP40/U5-40kDa snRNP component (1); RNA processing > RNA splicing > U2-type-intron-specific major spliceosome > U5 small nuclear ribonucleoprotein particle (snRNP) > PRPF8/SUS2 protein component (1); RNA processing > RNA splicing > U2-type-intron-specific major spliceosome > U5 small nuclear ribonucleoprotein particle (snRNP) > PRPF6/PRP1/STA1 protein component (1)
